Phosphatidylglycerol biosynthesis in Eikenella corrodens CC92I

Class: Phospholipid metabolism. Proteins placed by automatic annotation (unreviewed entries).

Sub-pathway: phosphatidylglycerol from CDP-diacylglycerol
Step 2 of 2: phosphatidylglycerophosphatase (EC 3.1.3.27). Genes: HMPREF1177_00347 (V7IHA2)
  a 1,2-diacyl-sn-glycero-3-phospho-(1'-sn-glycero-3'-phosphate) + H2O = a 1,2-diacyl-sn-glycero-3-phospho-(1'-sn-glycerol) + phosphate [RHEA:33751]
